Glutathione metabolism in Chitinophaga skermanii

Class: Sulfur metabolism. Proteins placed by automatic annotation (unreviewed entries).

Member: gamma-glutamyltransferase (EC 2.3.2.2); glutathione gamma-glutamate hydrolase (EC 3.4.19.13). Genes: LX64_02413 (A0A327QMJ2)
  an N-terminal (5-L-glutamyl)-[peptide] + an alpha-amino acid = 5-L-glutamyl amino acid + an N-terminal L-alpha-aminoacyl-[peptide] [RHEA:23904]
  an S-substituted glutathione + H2O = an S-substituted L-cysteinylglycine + L-glutamate [RHEA:59468]
  glutathione + H2O = L-cysteinylglycine + L-glutamate [RHEA:28807]
